# Folate transport and metabolism - Girardinichthys multiradiatus (darkedged splitfin)
KEGG pathway gmu04981
Organism: Girardinichthys multiradiatus (darkedged splitfin) (Eukaryotes > Animals > Fishes > other Teleostei)
Genes are placed on KEGG's reference pathway by orthology. The organism may not use every step.
Class: Organismal Systems > Digestive system

Genes:
- dhfr (124878033): dihydrofolate reductase [K00287; EC 1.5.1.3]
- zgc:153031 (124879568): zgc:153031 [K00287; EC 1.5.1.3]
- mthfd1b (124855873): C-1-tetrahydrofolate synthase, cytoplasmic [K00288; EC 1.5.1.5, 3.5.4.9, 6.3.4.3]
- bhmt (124873094): betaine--homocysteine S-methyltransferase 1 [K00544; EC 2.1.1.5]
- 124877131: betaine--homocysteine S-methyltransferase 1 [K00544; EC 2.1.1.5]
- zgc:172121 (124873610): homocysteine S-methyltransferase [K00547; EC 2.1.1.10]
- mtr (124875259): methionine synthase [K00548; EC 2.1.1.13]
- tyms (124857679): thymidylate synthase [K00560; EC 2.1.1.45]
- shmt2 (124857141): serine hydroxymethyltransferase, mitochondrial [K00600; EC 2.1.2.1]
- 124862514: LOW QUALITY PROTEIN: serine hydroxymethyltransferase, cytosolic-like [K00600; EC 2.1.2.1]
- 124864501: serine hydroxymethyltransferase, cytosolic-like [K00600; EC 2.1.2.1]
- 124864838: serine hydroxymethyltransferase, cytosolic-like isoform X1 [K00600; EC 2.1.2.1]
- 124876981: serine hydroxymethyltransferase, mitochondrial-like [K00600; EC 2.1.2.1]
- fpgs (124873085): folylpolyglutamate synthase, mitochondrial [K01930; EC 6.3.2.17]
- mthfs (124866514): 5,10-methenyltetrahydrofolate synthetase (5-formyltetrahydrofolate cyclo-ligase) isoform X1 [K01934; EC 6.3.3.2]
- 124863032: multidrug resistance-associated protein 1-like [K05665; EC 7.6.2.3]
- abcc6a (124869141): multidrug resistance-associated protein 1 [K05665; EC 7.6.2.3]
- abcc2 (124859150): ATP-binding cassette, subfamily C (CFTR/MRP), member 2 [K05666]
- 124859613: ATP-binding cassette, subfamily C (CFTR/MRP), member 2 [K05666]
- abcc3 (124875712): ATP-binding cassette, subfamily C (CFTR/MRP), member 3 [K05667]
- wu:fb13g09 (124860589): ATP-binding cassette, subfamily C (CFTR/MRP), member 5 [K05668]
- abcc5 (124884463): ATP-binding cassette, subfamily C (CFTR/MRP), member 5 [K05668]
- abcg2b (124867783): broad substrate specificity ATP-binding cassette transporter ABCG2b isoform X1 [K05681]
- abcg2d (124867885): broad substrate specificity ATP-binding cassette transporter ABCG2d [K05681]
- abcg2a (124881225): broad substrate specificity ATP-binding cassette transporter ABCG2 [K05681]
- slc22a6l (124876075): MFS transporter, OCT family, solute carrier family 22 (organic anion transporter), member 6 [K08203]
- 124862192: riboflavin-binding protein-like [K13649]
- 124863951: riboflavin-binding protein-like [K13649]
- folr (124883609): folate receptor isoform X1 [K13649]
- slco2b1 (124876387): solute carrier organic anion transporter family, member 2B [K14352]
- slc19a1 (124861597): solute carrier family 19 (folate transporter), member 1 [K14609]
- slc46a1 (124884174): MFS transporter, PCFT/HCP family, solute carrier family 46 (folate transporter), member 1 [K14613]
- mthfr (124872528): methylenetetrahydrofolate reductase isoform X1 [K25004; EC 1.5.1.53]
